Organism: Setaria viridis
Source: MapMan bin assignment (PLAZA 5.0)

Subgroup 1 (1):
- LOC117846515 (protein GRIP)

Subgroup 2 (1):
LOC117838994

Subgroup 3 (1):
LOC117857746

Subgroup 4 (1):
- LOC117850495 (golgin candidate 2)

Subgroup 5 (1):
LOC117861040

Subgroup 6 (1):
- LOC117849682 (golgin candidate 5)

Subgroup 7 (1):
LOC117847444

MapMan bin: Vesicle trafficking > post-Golgi trafficking > vesicle tethering > Golgin-mediated tethering
Identifier: 22.3.4.10
Parent bin: Vesicle trafficking > post-Golgi trafficking > vesicle tethering
Child terms with annotated genes: Vesicle trafficking > post-Golgi trafficking > vesicle tethering > Golgin-mediated tethering > golgin (GRIP) (1); Vesicle trafficking > post-Golgi trafficking > vesicle tethering > Golgin-mediated tethering > golgin (CASP) (1); Vesicle trafficking > post-Golgi trafficking > vesicle tethering > Golgin-mediated tethering > golgin (GC1) (1); Vesicle trafficking > post-Golgi trafficking > vesicle tethering > Golgin-mediated tethering > golgin (GC2) (1); Vesicle trafficking > post-Golgi trafficking > vesicle tethering > Golgin-mediated tethering > golgin (GC3/GC4) (1); Vesicle trafficking > post-Golgi trafficking > vesicle tethering > Golgin-mediated tethering > golgin (GC5/TMF) (1); Vesicle trafficking > post-Golgi trafficking > vesicle tethering > Golgin-mediated tethering > golgin (GC6) (1)
